Pathway: Valine, leucine and isoleucine biosynthesis - Streptomyces nigrescens
KEGG pathway snig00290
Organism: Streptomyces nigrescens (Prokaryotes > Bacteria > Actinomycetota > Streptomyces)
Projected from a reference pathway through KEGG orthologs, so not all of it need apply to this organism.
Class: Metabolism > Amino acid metabolism

[Valine/isoleucine biosynthesis, pyruvate => valine / 2-oxobutanoate => isoleucine (module M00019, complete in this genome)]
1. Pyruvate => (S)-2-Acetolactate. (S)-2-Acetolactate + CO2 <=> 2 Pyruvate (R00226, EC 2.2.1.6). Catalysed by acetolactate synthase I/II/III large subunit: HEK616_06000, HEK616_55210, HEK616_71050; acetolactate synthase I/III small subunit: ilvH (HEK616_55200).
2. (S)-2-Acetolactate <=> 3-Hydroxy-3-methyl-2-oxobutanoic acid (R05071, EC 1.1.1.86). Catalysed by ketol-acid reductoisomerase: ilvC1 (HEK616_55190).
3. 3-Hydroxy-3-methyl-2-oxobutanoic acid <=> (R)-2,3-Dihydroxy-3-methylbutanoate. (R)-2,3-Dihydroxy-3-methylbutanoate + NADP+ <=> 3-Hydroxy-3-methyl-2-oxobutanoic acid + NADPH + H+ (R04440, EC 1.1.1.86). Catalysed by ketol-acid reductoisomerase: ilvC1.
Alternative to steps 2-3: (S)-2-Acetolactate => (R)-2,3-Dihydroxy-3-methylbutanoate. (R)-2,3-Dihydroxy-3-methylbutanoate + NADP+ <=> (S)-2-Acetolactate + NADPH + H+ (R04439, EC 1.1.1.86). Catalysed by ketol-acid reductoisomerase: ilvC1.
4. (R)-2,3-Dihydroxy-3-methylbutanoate => 3-Methyl-2-oxobutanoic acid. (R)-2,3-Dihydroxy-3-methylbutanoate <=> 3-Methyl-2-oxobutanoic acid + H2O (R04441, EC 4.2.1.9). Catalysed by dihydroxy-acid dehydratase: ilvD (HEK616_65340).
5. 3-Methyl-2-oxobutanoic acid => L-Valine. L-Valine + 2-Oxoglutarate <=> 3-Methyl-2-oxobutanoic acid + L-Glutamate (R01214, EC 2.6.1.42). Catalysed by branched-chain amino acid aminotransferase: ilvE (HEK616_55080), HEK616_20140.
6. New starting compound: 2-Oxobutanoate => (S)-2-Aceto-2-hydroxybutanoate. Pyruvate + 2-Oxobutanoate <=> (S)-2-Aceto-2-hydroxybutanoate + CO2 (R08648, EC 2.2.1.6). Catalysed by acetolactate synthase I/II/III large subunit: HEK616_06000, HEK616_55210, HEK616_71050; acetolactate synthase I/III small subunit: ilvH.
7. (S)-2-Aceto-2-hydroxybutanoate <=> (R)-3-Hydroxy-3-methyl-2-oxopentanoate (R05069, EC 1.1.1.86). Catalysed by ketol-acid reductoisomerase: ilvC1.
8. (R)-3-Hydroxy-3-methyl-2-oxopentanoate <=> (R)-2,3-Dihydroxy-3-methylpentanoate. (R)-2,3-Dihydroxy-3-methylpentanoate + NADP+ <=> (R)-3-Hydroxy-3-methyl-2-oxopentanoate + NADPH + H+ (R05068, EC 1.1.1.86). Catalysed by ketol-acid reductoisomerase: ilvC1.
9. (R)-2,3-Dihydroxy-3-methylpentanoate => (S)-3-Methyl-2-oxopentanoic acid. (R)-2,3-Dihydroxy-3-methylpentanoate <=> (S)-3-Methyl-2-oxopentanoic acid + H2O (R05070, EC 4.2.1.9). Catalysed by dihydroxy-acid dehydratase: ilvD.
10. (S)-3-Methyl-2-oxopentanoic acid => L-Isoleucine. L-Isoleucine + 2-Oxoglutarate <=> (S)-3-Methyl-2-oxopentanoic acid + L-Glutamate (R02199, EC 2.6.1.42). Catalysed by branched-chain amino acid aminotransferase: ilvE, HEK616_20140.

[Leucine biosynthesis, 2-oxoisovalerate => 2-oxoisocaproate (module M00432, complete in this genome)]
1. 3-Methyl-2-oxobutanoic acid + Acetyl-CoA => alpha-Isopropylmalate. alpha-Isopropylmalate + CoA <=> Acetyl-CoA + 3-Methyl-2-oxobutanoic acid + H2O (R01213, EC 2.3.3.13). Catalysed by 2-isopropylmalate synthase: cimA (HEK616_55000), leuA_1 (HEK616_08800), leuA_2 (HEK616_30240), leuA_3 (HEK616_39400).
2. alpha-Isopropylmalate <=> (2R,3S)-3-Isopropylmalate. alpha-Isopropylmalate <=> 2-Isopropylmaleate + H2O (R03968, EC 4.2.1.33). Catalysed by 3-isopropylmalate/(R)-2-methylmalate dehydratase large subunit: leuC (HEK616_54810); 3-isopropylmalate/(R)-2-methylmalate dehydratase small subunit: leuD (HEK616_54800). Then: (2R,3S)-3-Isopropylmalate <=> 2-Isopropylmaleate + H2O (R04001, EC 4.2.1.33). Catalysed by 3-isopropylmalate/(R)-2-methylmalate dehydratase large subunit: leuC; 3-isopropylmalate/(R)-2-methylmalate dehydratase small subunit: leuD.
3. (2R,3S)-3-Isopropylmalate => 4-Methyl-2-oxopentanoate. (2R,3S)-3-Isopropylmalate + NAD+ <=> (2S)-2-Isopropyl-3-oxosuccinate + NADH + H+ (R04426, EC 1.1.1.85). Catalysed by 3-isopropylmalate dehydrogenase: leuB (HEK616_55090). Then: 4-Methyl-2-oxopentanoate + CO2 <=> (2S)-2-Isopropyl-3-oxosuccinate (R01652). Non-enzymatic.

[Isoleucine biosynthesis, pyruvate => 2-oxobutanoate (module M00535, partly present)]
1. Pyruvate => (R)-2-Methylmalate. Reaction R07399. No gene is listed for this step.
2. (R)-2-Methylmalate => 2-Methylmaleate. (R)-2-Methylmalate <=> 2-Methylmaleate + H2O (R03896, EC 4.2.1.35). Catalysed by 3-isopropylmalate/(R)-2-methylmalate dehydratase large subunit: leuC; 3-isopropylmalate/(R)-2-methylmalate dehydratase small subunit: leuD.
3. 2-Methylmaleate => D-erythro-3-Methylmalate. 2-Methylmaleate + H2O <=> D-erythro-3-Methylmalate (R03898, EC 4.2.1.35). Catalysed by 3-isopropylmalate/(R)-2-methylmalate dehydratase large subunit: leuC; 3-isopropylmalate/(R)-2-methylmalate dehydratase small subunit: leuD.
4. D-erythro-3-Methylmalate => 2-Oxobutanoate. 2-Oxobutanoate + CO2 + NADH + H+ <=> D-erythro-3-Methylmalate + NAD+ (R00994, EC 1.1.1.85). Catalysed by 3-isopropylmalate dehydrogenase: leuB.

[Further reactions]
L-Threonine => 2-Oxobutanoate. L-Threonine <=> 2-Oxobutanoate + Ammonia (R00996, EC 4.3.1.19). Catalysed by threonine dehydratase: HEK616_60580, HEK616_33470.
3-Methyl-2-oxobutanoic acid <=> L-Valine. L-Valine + Pyruvate <=> 3-Methyl-2-oxobutanoic acid + L-Alanine (R01215, EC 2.6.1.66). Catalysed by alanine-synthesizing transaminase: HEK616_60420, HEK616_44610.
L-Leucine <=> 4-Methyl-2-oxopentanoate. L-Leucine + 2-Oxoglutarate <=> 4-Methyl-2-oxopentanoate + L-Glutamate (R01090, EC 2.6.1.42). Catalysed by branched-chain amino acid aminotransferase: ilvE, HEK616_20140.

[Modules complete in this genome]
Valine/isoleucine biosynthesis, pyruvate => valine / 2-oxobutanoate => isoleucine (M00019)
Isoleucine biosynthesis, threonine => 2-oxobutanoate => isoleucine (M00570)
Leucine biosynthesis, 2-oxoisovalerate => 2-oxoisocaproate (M00432)
